KBase model GCF_001017435.1: Fructose and mannose metabolism
Organism: Caldimonas brevitalea
5 reactions and 5 genes.
The model file names no subsystems; reactions are grouped by the subsystem or pathway that their identifiers have in BiGG, VMH, KEGG or MetaCyc, so a group may be only a fragment of its pathway.

1. GDP-mannose 4,6-hydro-lyase (GDP-4-dehydro-6-deoxy-D-mannose-forming) (rxn00642_c0), EC 4.2.1.47
   GDP-mannose => H2O + GDP-4-dehydro-D-rhamnose  (cytosol)
   Genes: AAW51_RS06090

2. GDP-L-fucose:NADP+ 4-oxidoreductase (3,5-epimerizing) (rxn03962_c0), EC 1.1.1.271
   NADP + GDP-L-fucose <=> NADPH + H+ + GDP-4-dehydro-D-rhamnose  (cytosol)
   Genes: AAW51_RS06095

3. D-Fructose 1-phosphate D-glyceraldehyde-3-phosphate-lyase (rxn01870_c0), EC 4.1.2.13
   D-fructose-1-phosphate <=> Glycerone-phosphate + D-Glyceraldehyde  (cytosol)
   Genes: AAW51_RS04645

4. D-Glucitol:NAD+ 2-oxidoreductase (rxn00634_c0), EC 1.1.1.124, 1.1.1.138, 1.1.1.14
   NAD + Sorbitol <=> NADH + H+ + D-Fructose  (cytosol)
   Genes: AAW51_RS00850

5. D-Mannose 6-phosphate 1,6-phosphomutase (rxn01329_c0), EC 5.4.2.8
   D-mannose-6-phosphate <=> D-Mannose1-phosphate  (cytosol)
   Genes: AAW51_RS08055

Genes: AAW51_RS06090, AAW51_RS04645, AAW51_RS06095, AAW51_RS00850, AAW51_RS08055